A KEGG organism pathway
Organism: Paenibacillus borealis (Prokaryotes > Bacteria > Bacilli > Paenibacillus)
Projected from a reference pathway through KEGG orthologs, so not all of it need apply to this organism.

## Reaction sequence 1
Step 1: Acetyl-CoA + Oxaloacetate <=> Citrate. Citrate + CoA <=> Acetyl-CoA + H2O + Oxaloacetate (R00351, EC 2.3.3.1, 2.3.3.5). Catalysed by citrate synthase: PBOR_16330; 2-methylcitrate synthase: PBOR_11655.
Step 2: Citrate <=> Isocitrate. Citrate <=> cis-Aconitate + H2O (R01325, EC 4.2.1.3). Catalysed by aconitate hydratase A / 2-methylisocitrate dehydratase: PBOR_03205. Then: Isocitrate <=> cis-Aconitate + H2O (R01900, EC 4.2.1.3). Catalysed by aconitate hydratase A / 2-methylisocitrate dehydratase: PBOR_03205. Alternatively: Citrate <=> Isocitrate (R01324, EC 4.2.1.3). Catalysed by aconitate hydratase A / 2-methylisocitrate dehydratase: PBOR_03205.
Step 3: Isocitrate => 2-Oxoglutarate. Isocitrate + NADP+ <=> Oxalosuccinate + NADPH + H+ (R01899, EC 1.1.1.42). Catalysed by isocitrate dehydrogenase: PBOR_11660. Then: Oxalosuccinate <=> 2-Oxoglutarate + CO2 (R00268, EC 1.1.1.42). Catalysed by isocitrate dehydrogenase: PBOR_11660. Alternatively: Isocitrate + NADP+ <=> 2-Oxoglutarate + CO2 + NADPH + H+ (R00267, EC 1.1.1.42). Catalysed by isocitrate dehydrogenase: PBOR_11660.
Step 4: 2-Oxoglutarate + Enzyme N6-(lipoyl)lysine => [Dihydrolipoyllysine-residue succinyltransferase] S-succinyldihydrolipoyllysine. 2-Oxoglutarate + Thiamin diphosphate <=> 3-Carboxy-1-hydroxypropyl-ThPP + CO2 (R00621, EC 1.2.4.2). Catalysed by 2-oxoglutarate dehydrogenase E1 component: PBOR_02020. Then: 3-Carboxy-1-hydroxypropyl-ThPP + Enzyme N6-(lipoyl)lysine <=> [Dihydrolipoyllysine-residue succinyltransferase] S-succinyldihydrolipoyllysine + Thiamin diphosphate (R03316, EC 1.2.4.2). Catalysed by 2-oxoglutarate dehydrogenase E1 component: PBOR_02020. Alternatively: 2-Oxoglutarate + Enzyme N6-(lipoyl)lysine <=> [Dihydrolipoyllysine-residue succinyltransferase] S-succinyldihydrolipoyllysine + CO2 (R01700, EC 1.2.4.2). Catalysed by 2-oxoglutarate dehydrogenase E1 component: PBOR_02020.
Step 5: [Dihydrolipoyllysine-residue succinyltransferase] S-succinyldihydrolipoyllysine <=> Succinyl-CoA + Enzyme N6-(dihydrolipoyl)lysine. Succinyl-CoA + Enzyme N6-(dihydrolipoyl)lysine <=> CoA + [Dihydrolipoyllysine-residue succinyltransferase] S-succinyldihydrolipoyllysine (R02570, EC 2.3.1.61). Catalysed by 2-oxoglutarate dehydrogenase E2 component (dihydrolipoamide succinyltransferase): PBOR_02015.
Step 6: Enzyme N6-(dihydrolipoyl)lysine <=> Enzyme N6-(lipoyl)lysine. Enzyme N6-(dihydrolipoyl)lysine + NAD+ <=> Enzyme N6-(lipoyl)lysine + NADH + H+ (R07618, EC 1.8.1.4). Catalysed by dihydrolipoyl dehydrogenase: PBOR_20200, PBOR_24405.
Step 7: Succinyl-CoA <=> Succinate. ATP + Succinate + CoA <=> ADP + Orthophosphate + Succinyl-CoA (R00405, EC 6.2.1.5). Catalysed by succinyl-CoA synthetase alpha subunit: PBOR_21545; succinyl-CoA synthetase beta subunit: sucC (PBOR_21550).
Step 8: Succinate <=> Fumarate. Quinone + Succinate <=> Hydroquinone + Fumarate (R02164, EC 1.3.5.1). Catalysed by succinate dehydrogenase flavoprotein subunit: sdhA (PBOR_29920); succinate dehydrogenase iron-sulfur subunit: sdhB (PBOR_29915); succinate dehydrogenase cytochrome b subunit: PBOR_29925.
Step 9: Fumarate <=> (S)-Malate. (S)-Malate <=> Fumarate + H2O (R01082, EC 4.2.1.2). Catalysed by fumarate hydratase, class I: PBOR_11725.
Step 10: (S)-Malate => Oxaloacetate. (S)-Malate + NAD+ <=> Oxaloacetate + NADH + H+ (R00342, EC 1.1.1.37). Catalysed by malate dehydrogenase: PBOR_11665. Alternatively: (S)-Malate + Quinone <=> Oxaloacetate + Hydroquinone (R00361, EC 1.1.5.4). Catalysed by malate dehydrogenase (quinone): PBOR_35720.

## Reaction sequence 2
Step 1: Pyruvate + Thiamin diphosphate => 2-(alpha-Hydroxyethyl)thiamine diphosphate. Pyruvate + Thiamin diphosphate <=> 2-(alpha-Hydroxyethyl)thiamine diphosphate + CO2 (R00014, EC 1.2.4.1). Catalysed by pyruvate dehydrogenase E1 component subunit alpha: PBOR_20215; pyruvate dehydrogenase E1 component subunit beta: PBOR_20210.
Step 2: 2-(alpha-Hydroxyethyl)thiamine diphosphate + Enzyme N6-(lipoyl)lysine <=> [Dihydrolipoyllysine-residue acetyltransferase] S-acetyldihydrolipoyllysine + Thiamin diphosphate (R03270, EC 1.2.4.1). Catalysed by pyruvate dehydrogenase E1 component subunit alpha: PBOR_20215; pyruvate dehydrogenase E1 component subunit beta: PBOR_20210.
Step 3: [Dihydrolipoyllysine-residue acetyltransferase] S-acetyldihydrolipoyllysine <=> Acetyl-CoA + Enzyme N6-(dihydrolipoyl)lysine. Acetyl-CoA + Enzyme N6-(dihydrolipoyl)lysine <=> CoA + [Dihydrolipoyllysine-residue acetyltransferase] S-acetyldihydrolipoyllysine (R02569, EC 2.3.1.12). Catalysed by pyruvate dehydrogenase E2 component (dihydrolipoyllysine-residue acetyltransferase): PBOR_20205.
* Alternative to steps 1-3: Pyruvate => Acetyl-CoA. Pyruvate + CoA + NAD+ <=> Acetyl-CoA + CO2 + NADH + H+ (R00209, EC 1.2.1.104). Catalysed by pyruvate dehydrogenase E1 component subunit alpha: PBOR_20215; pyruvate dehydrogenase E1 component subunit beta: PBOR_20210; dihydrolipoyl dehydrogenase: PBOR_20200, PBOR_24405; pyruvate dehydrogenase E2 component (dihydrolipoyllysine-residue acetyltransferase): PBOR_20205. Alternatively: 2 Reduced ferredoxin + Acetyl-CoA + CO2 + 2 H+ <=> 2 Oxidized ferredoxin + Pyruvate + CoA (R01196, EC 1.2.7.1). Catalysed by pyruvate ferredoxin oxidoreductase alpha subunit: PBOR_20715; pyruvate ferredoxin oxidoreductase gamma subunit: PBOR_20720.
Step 4: Enzyme N6-(dihydrolipoyl)lysine <=> Enzyme N6-(lipoyl)lysine. Reaction R07618 (PBOR_20200, PBOR_24405), as in step 6 of reaction sequence 1.

The pathway described above: Citrate cycle (TCA cycle) - Paenibacillus borealis
KEGG pathway pbd00020
Class: Metabolism > Carbohydrate metabolism

## Modules complete in this genome
* Citrate cycle, first carbon oxidation, oxaloacetate => 2-oxoglutarate (M00010)
* Citrate cycle, second carbon oxidation, 2-oxoglutarate => oxaloacetate (M00011)
* Citrate cycle (TCA cycle, Krebs cycle) (M00009)
* Pyruvate oxidation, pyruvate => acetyl-CoA (M00307)
